Lipoprotein biosynthesis (diacylglyceryl transfer) in Hyphomonas atlantica

Class: Protein modification. Proteins placed by automatic annotation (unreviewed entries).

Member: phosphatidylglycerol--prolipoprotein diacylglyceryl transferase (EC 2.5.1.145). Genes: lgt (HY36_00625, A0A059EBM7)
  L-cysteinyl-[prolipoprotein] + a 1,2-diacyl-sn-glycero-3-phospho-(1'-sn-glycerol) = an S-1,2-diacyl-sn-glyceryl-L-cysteinyl-[prolipoprotein] + sn-glycerol 1-phosphate + H(+) [RHEA:56712]
